Organism: Levilactobacillus namurensis DSM 19117. Proteins placed by automatic annotation (unreviewed entries).

Sub-pathway: GMP from guanine
Step 1 of 1: hypoxanthine phosphoribosyltransferase (EC 2.4.2.8). Genes: FD30_GL001695 (A0A0R1K7D2)
  GMP + diphosphate = guanine + 5-phospho-alpha-D-ribose 1-diphosphate [RHEA:25424]
  IMP + diphosphate = hypoxanthine + 5-phospho-alpha-D-ribose 1-diphosphate [RHEA:17973]

Pathway: GMP biosynthesis via salvage pathway (purine metabolism) in Levilactobacillus namurensis DSM 19117.
